Organism: Pomatorhinus ruficollis. Proteins placed by automatic annotation (unreviewed entries).

Sub-pathway: acetoacetate and fumarate from L-phenylalanine
Step 1 of 6: phenylalanine 4-monooxygenase (EC 1.14.16.1). Genes: Pah (PORRUF_R12594, A0A7L4IIU7)
  (6R)-L-erythro-5,6,7,8-tetrahydrobiopterin + L-phenylalanine + O2 = (4aS,6R)-4a-hydroxy-L-erythro-5,6,7,8-tetrahydrobiopterin + L-tyrosine [RHEA:20273]
Step 2 of 6: tyrosine transaminase (EC 2.6.1.5); aromatic-amino-acid transaminase (EC 2.6.1.57). Genes: Tat (PORRUF_R13177, A0A7L4J5W0)
  L-tyrosine + 2-oxoglutarate = 3-(4-hydroxyphenyl)pyruvate + L-glutamate [RHEA:15093]
Step 4 of 6: homogentisate 1,2-dioxygenase (EC 1.13.11.5). Genes: Hgd (PORRUF_R07602, A0A7L4J1B2)
  homogentisate + O2 = 4-maleylacetoacetate + H(+) [RHEA:15449]
Step 5 of 6: maleylacetoacetate isomerase (EC 5.2.1.2); glutathione transferase (EC 2.5.1.18). Genes: Gstz1 (PORRUF_R08941, A0A7L4IN49)
  4-maleylacetoacetate = 4-fumarylacetoacetate [RHEA:14817]
  RX + glutathione = an S-substituted glutathione + a halide anion + H(+) [RHEA:16437]
Step 6 of 6: fumarylacetoacetase (EC 3.7.1.2). Genes: Fah (PORRUF_R00961, A0A7L4J5W9)
  4-fumarylacetoacetate + H2O = acetoacetate + fumarate + H(+) [RHEA:10244]

Pathway: L-phenylalanine degradation (amino-acid degradation) in Pomatorhinus ruficollis.
